Lipid metabolism > fatty acid metabolism > endoplasmic reticulum-localized fatty acid elongase (FAE) system > very long chain fatty acid elongation > catalytic protein (CER2)
Solanum lycopersicum, MapMan bin assignment (MapMan store resource 539)

Identifier: 5.1.6.2.1
Parent bin: Lipid metabolism > fatty acid metabolism > endoplasmic reticulum-localized fatty acid elongase (FAE) system > very long chain fatty acid elongation

Genes assigned to this bin (2):
- LOC101252161 (protein ECERIFERUM 2)
- LOC101245886 (protein ECERIFERUM 26-like)
